A KEGG organism pathway
Organism: Kurthia zopfii (Prokaryotes > Bacteria > Bacilli > Kurthia)
Derived from the reference map by orthology, which does not show that the pathway is active here.

Genes
fliE (NCTC404_00061): Flagellar hook-basal body complex protein FliE [K02408]
fliF (NCTC404_00060): Flagellar M-ring protein [K02409]
fliG (NCTC404_00059): Flagellar motor switch protein FliG [K02410]
NCTC404_00058: flagellar assembly protein H [K02411]
yscN (NCTC404_00057): Probable ATP synthase YscN [K02412; EC 7.4.2.8]
fliJ (NCTC404_00056): Chemotaxis CheF protein [K02413]
NCTC404_00054: Flagellar hook-length control protein FliK [K02414]
NCTC404_00049: flagellar basal body-associated protein FliL [K02415]
fliM (NCTC404_00048): Flagellar motor switch protein FliM [K02416]
fliN (NCTC404_00047): Flagellar motor switch protein FliN [K02417]
NCTC404_00045: flagella biosynthesis protein FliZ [K02418]
fliP (NCTC404_00044): Flagellar biosynthetic protein fliP precursor [K02419]
fliQ (NCTC404_00043): Flagellar biosynthetic protein FliQ [K02420]
fliR (NCTC404_00042): Flagellar biosynthetic protein fliR [K02421]
flhA (NCTC404_00040): Flagellar biosynthesis protein flhA [K02400]
flhB_1 (NCTC404_00041): Flagellar biosynthetic protein flhB [K02401]
flgB (NCTC404_00063): Flagellar basal body rod protein FlgB [K02387]
flgC (NCTC404_00062): Putative proximal rod protein [K02388]
flgD (NCTC404_00053): Basal-body rod modification protein flgD [K02389]
flgG_1 (NCTC404_00051): Distal rod protein [K02390]
flgG_3 (NCTC404_00434): Distal rod protein [K02391]
flgG_2 (NCTC404_00433): Distal rod protein [K02392]
flgK (NCTC404_00342): Flagellar hook-associated protein 1 [K02396]
flgL (NCTC404_00341): Hook-filament junction protein [K02397]
fliC (NCTC404_00337): A-type flagellin [K02406]
fliD (NCTC404_00335): Flagellar cap protein [K02407]
fliS (NCTC404_00334): Flagellar protein fliS [K02422]
NCTC404_00333: Uncharacterised protein [K02423]
motA (NCTC404_01331): Chemotaxis protein MotA [K02556]
motB (NCTC404_01332): Chemotaxis protein MotB [K02557]
NCTC404_00344: flagellar biosynthesis anti-sigma factor FlgM [K02398]
sigA (NCTC404_02504): Sigma-A [K03086]
sigD (NCTC404_00031): Sigma-28 [K02405]

Name of this pathway: Flagellar assembly - Kurthia zopfii
KEGG pathway kzo02040
Class: Cellular Processes > Cell motility
